Pyridoxal 5'-phosphate salvage in Ditibartonella apis

Class: Cofactor metabolism. Proteins placed by automatic annotation (unreviewed entries).

Sub-pathway: pyridoxal 5'-phosphate from pyridoxine 5'-phosphate
Step 1 of 1: pyridoxal 5'-phosphate synthase (EC 1.4.3.5). Genes: pdxH (PEB0149_007050, A0A1R0F8J7)
  pyridoxine 5'-phosphate + O2 = pyridoxal 5'-phosphate + H2O2 [RHEA:15149]
  pyridoxamine 5'-phosphate + O2 + H2O = pyridoxal 5'-phosphate + H2O2 + NH4(+) [RHEA:15817]
